2-deoxy-D-ribose 1-phosphate degradation in Georgenia soli

Class: Carbohydrate degradation. Proteins placed by automatic annotation (unreviewed entries).

Sub-pathway: D-glyceraldehyde 3-phosphate and acetaldehyde from 2-deoxy-alpha-D-ribose 1-phosphate
Step 2 of 2: deoxyribose-phosphate aldolase (EC 4.1.2.4). Genes: deoC (ATJ97_1439, A0A2A9EIP5)
  2-deoxy-D-ribose 5-phosphate = D-glyceraldehyde 3-phosphate + acetaldehyde [RHEA:12821]
